Benzoate degradation - Clostridium baratii
KEGG pathway cbv00362
Organism: Clostridium baratii (Prokaryotes > Bacteria > Clostridia > Clostridium)
Genes are placed on KEGG's reference pathway by orthology. The organism may not use every step.
Class: Metabolism > Xenobiotics biodegradation and metabolism

## Reactions
(S)-3-Hydroxybutanoyl-CoA => Acetoacetyl-CoA. (S)-3-Hydroxybutanoyl-CoA + NADP+ <=> Acetoacetyl-CoA + NADPH + H+ (R01976, EC 1.1.1.157). Catalysed by 3-hydroxybutyryl-CoA dehydrogenase: U729_1467.
Acetoacetyl-CoA => Acetyl-CoA. 2 Acetyl-CoA <=> CoA + Acetoacetyl-CoA (R00238, EC 2.3.1.9). Catalysed by acetyl-CoA C-acetyltransferase: thlA (U729_1621).

## Compounds on the reference map, across all species
Pyruvate; Acetyl-CoA; Oxaloacetate; Acetaldehyde; Catechol; Succinyl-CoA; Phenol; 4-Hydroxybenzoate; Benzoate; 2,3-Dihydroxybenzoate; 3,4-Dihydroxybenzoate; Acetoacetyl-CoA; Benzoyl-CoA; Glutaryl-CoA; Hydroquinone; 3-Hydroxybenzoate; 2-Hydroxy-2,4-pentadienoate; 2,5-Dihydroxybenzoate; 2-Hydroxymuconate semialdehyde; 3-Oxoadipate; Crotonoyl-CoA; Pimeloyl-CoA; (S)-3-Hydroxybutanoyl-CoA; 3-Carboxy-cis,cis-muconate; 2-Carboxy-2,5-dihydro-5-oxofuran-2-acetate; Benzene; Resorcinol; 2-Maleylacetate; 3-Oxoadipyl-CoA; Glutaconyl-1-CoA; cis,cis-Muconate; 2-Hydroxymuconate; 4-Methoxybenzoate; Benzene-1,2,4-triol; 4-Hydroxybenzoyl-CoA; gamma-Oxalocrotonate; 2-Oxo-2,3-dihydrofuran-5-acetate; 4-Hydroxy-2-oxopentanoate; 2-Pyrone-4,6-dicarboxylate; 3-Hydroxy-cis,cis-muconate; 4-Oxocyclohexanecarboxylate; cis-1,2-Dihydrobenzene-1,2-diol; 4-Carboxy-4-hydroxy-2-oxoadipate; (1E,3E)-4-Hydroxybuta-1,3-diene-1,2,4-tricarboxylate; trans-4-Hydroxycyclohexanecarboxylate; (1E)-4-Oxobut-1-ene-1,2,4-tricarboxylate; 3-Carboxy-2-hydroxymuconate semialdehyde; 4-Carboxy-2-hydroxymuconate semialdehyde; 3-Carboxy-2,5-dihydro-5-oxofuran-2-acetate; 2-Hydroxy-2-hydropyrone-4,6-dicarboxylate; Parapyruvate; 4-Methylene-2-oxoglutarate; (1R,6S)-1,6-Dihydroxycyclohexa-2,4-diene-1-carboxylate; Cyclohexa-1,5-diene-1-carbonyl-CoA; 2-Aminobenzenesulfonate; 3-Sulfocatechol; 3-Hydroxypimeloyl-CoA; 3-Oxopimeloyl-CoA; 6-Carboxyhex-2-enoyl-CoA; 6-Hydroxycyclohex-1-ene-1-carbonyl-CoA; Cyclohexa-2,5-diene-1-carbonyl-CoA; Cyclohexa-1,4-diene-1-carbonyl-CoA; Cyclohex-1-ene-1-carbonyl-CoA; 2-Hydroxycyclohexane-1-carbonyl-CoA; 2-Oxocyclohexane-1-carbonyl-CoA; 6-Oxocyclohex-1-ene-1-carbonyl-CoA; Cyclohexane-1-carboxylate; Cyclohexane-1-carbonyl-CoA; 5-Carboxy-2-pentenoyl-CoA; (S)-5-Oxo-2,5-dihydrofuran-2-acetate; 3,4-Didehydroadipyl-CoA; 3,4-Didehydroadipyl-CoA semialdehyde; 2,3-Epoxy-2,3-dihydrobenzoyl-CoA; 2,6-Dihydroxybenzoate; cis-4-Hydroxycyclohexane-1-carboxylate; 4-Oxocyclohex-2-ene-1-carboxylate; 4-Oxocyclohex-2,5-dienecarboxylate

## Related pathways
Glycolysis / Gluconeogenesis; Citrate cycle (TCA cycle); Tyrosine metabolism; Phenylalanine metabolism; Aminobenzoate degradation; Folate biosynthesis
